Glycolysis / Gluconeogenesis - Acinetobacter baylyi
KEGG pathway aci00010
Organism: Acinetobacter baylyi (Prokaryotes > Bacteria > other Gammaproteobacteria > Acinetobacter)
Projected from a reference pathway through KEGG orthologs, so not all of it need apply to this organism.
Class: Metabolism > Carbohydrate metabolism

## Gluconeogenesis, oxaloacetate => fructose-6P (module M00003, complete in this genome)
Step 1: Oxaloacetate => Phosphoenolpyruvate. GTP + Oxaloacetate <=> GDP + Phosphoenolpyruvate + CO2 (R00431, EC 4.1.1.32). Catalysed by phosphoenolpyruvate carboxykinase (GTP): pckG (ACIAD2842). Alternatively: ITP + Oxaloacetate <=> IDP + Phosphoenolpyruvate + CO2 (R00726, EC 4.1.1.32). Catalysed by phosphoenolpyruvate carboxykinase (GTP): pckG.
Step 2: Phosphoenolpyruvate <=> 2-Phospho-D-glycerate. 2-Phospho-D-glycerate <=> Phosphoenolpyruvate + H2O (R00658, EC 4.2.1.11). Catalysed by enolase 1/2/3: eno (ACIAD2001).
Step 3: 2-Phospho-D-glycerate <=> 3-Phospho-D-glycerate (R01518, EC 5.4.2.12). Catalysed by 2,3-bisphosphoglycerate-independent phosphoglycerate mutase: gpmI (ACIAD0256).
Step 4: 3-Phospho-D-glycerate <=> 3-Phospho-D-glyceroyl phosphate. ATP + 3-Phospho-D-glycerate <=> ADP + 3-Phospho-D-glyceroyl phosphate (R01512, EC 2.7.2.3). Catalysed by phosphoglycerate kinase: pgk (ACIAD1927).
Step 5: 3-Phospho-D-glyceroyl phosphate <=> D-Glyceraldehyde 3-phosphate. D-Glyceraldehyde 3-phosphate + Orthophosphate + NAD+ <=> 3-Phospho-D-glyceroyl phosphate + NADH + H+ (R01061, EC 1.2.1.12). Catalysed by glyceraldehyde 3-phosphate dehydrogenase (phosphorylating): epd (ACIAD1255), gap (ACIAD2565).
Step 6: D-Glyceraldehyde 3-phosphate <=> Glycerone phosphate (R01015, EC 5.3.1.1). Catalysed by triosephosphate isomerase (TIM): tpiA (ACIAD0363).
Step 7: Glycerone phosphate + D-Glyceraldehyde 3-phosphate <=> D-Fructose 1,6-bisphosphate. D-Fructose 1,6-bisphosphate <=> Glycerone phosphate + D-Glyceraldehyde 3-phosphate (R01068, EC 4.1.2.13). Catalysed by fructose-bisphosphate aldolase, class II: fda (ACIAD1925).
Step 8: D-Fructose 1,6-bisphosphate => D-Fructose 6-phosphate. D-Fructose 1,6-bisphosphate + H2O <=> D-Fructose 6-phosphate + Orthophosphate (R00762, EC 3.1.3.11). Catalysed by fructose-1,6-bisphosphatase I: fbp (ACIAD2625).

## Pyruvate oxidation, pyruvate => acetyl-CoA (module M00307, complete in this genome)
Step 1: Pyruvate + Thiamin diphosphate => 2-(alpha-Hydroxyethyl)thiamine diphosphate. Pyruvate + Thiamin diphosphate <=> 2-(alpha-Hydroxyethyl)thiamine diphosphate + CO2 (R00014, EC 1.2.4.1). Catalysed by pyruvate dehydrogenase E1 component: aceE (ACIAD3507).
Step 2: 2-(alpha-Hydroxyethyl)thiamine diphosphate + Enzyme N6-(lipoyl)lysine <=> [Dihydrolipoyllysine-residue acetyltransferase] S-acetyldihydrolipoyllysine + Thiamin diphosphate (R03270, EC 1.2.4.1). Catalysed by pyruvate dehydrogenase E1 component: aceE.
Step 3: [Dihydrolipoyllysine-residue acetyltransferase] S-acetyldihydrolipoyllysine <=> Acetyl-CoA + Enzyme N6-(dihydrolipoyl)lysine. Acetyl-CoA + Enzyme N6-(dihydrolipoyl)lysine <=> CoA + [Dihydrolipoyllysine-residue acetyltransferase] S-acetyldihydrolipoyllysine (R02569, EC 2.3.1.12). Catalysed by pyruvate dehydrogenase E2 component (dihydrolipoyllysine-residue acetyltransferase): acoC (ACIAD1019), aceF (ACIAD3506).
* Alternative to steps 1-3: Pyruvate => Acetyl-CoA. Pyruvate + CoA + NAD+ <=> Acetyl-CoA + CO2 + NADH + H+ (R00209, EC 1.2.1.104). Catalysed by pyruvate dehydrogenase E1 component: aceE; dihydrolipoyl dehydrogenase: acoL (ACIAD1020), lpd (ACIAD2874), ACIAD3145; pyruvate dehydrogenase E2 component (dihydrolipoyllysine-residue acetyltransferase): acoC, aceF.
Step 4: Enzyme N6-(dihydrolipoyl)lysine <=> Enzyme N6-(lipoyl)lysine. Enzyme N6-(dihydrolipoyl)lysine + NAD+ <=> Enzyme N6-(lipoyl)lysine + NADH + H+ (R07618, EC 1.8.1.4). Catalysed by dihydrolipoyl dehydrogenase: acoL, lpd, ACIAD3145.

## Further reactions
* alpha-D-Glucose 6-phosphate <=> D-Fructose 6-phosphate (R13199, EC 5.3.1.9). Catalysed by glucose-6-phosphate isomerase: pgi (ACIAD0101).
* alpha-D-Glucose 6-phosphate <=> beta-D-Glucose 6-phosphate (R02739, EC 5.1.3.15, 5.3.1.9). Catalysed by glucose-6-phosphate 1-epimerase: ACIAD0191; glucose-6-phosphate isomerase: pgi.
* alpha-D-Glucose 6-phosphate <=> beta-D-Fructose 6-phosphate (R02740, EC 5.3.1.9). Catalysed by glucose-6-phosphate isomerase: pgi.
* D-Glyceraldehyde 3-phosphate => 3-Phospho-D-glycerate. D-Glyceraldehyde 3-phosphate + NADP+ + H2O <=> 3-Phospho-D-glycerate + NADPH + H+ (R01058, EC 1.2.1.9). Catalysed by glyceraldehyde-3-phosphate dehydrogenase (NADP+): ACIAD0546.
* Pyruvate <=> Phosphoenolpyruvate. ATP + Pyruvate + H2O <=> AMP + Phosphoenolpyruvate + Orthophosphate (R00199, EC 2.7.9.2). Catalysed by pyruvate, water dikinase: ppsA (ACIAD2423).
* Acetyl-CoA => Acetate. ATP + Acetate + CoA <=> ADP + Acetyl-CoA + Orthophosphate (R00229, EC 6.2.1.13). Catalysed by acetate---CoA ligase (ADP-forming): pauA (ACIAD1826).
* Acetate => Acetyl-CoA. ATP + Acetate + CoA <=> AMP + Diphosphate + Acetyl-CoA (R00235, EC 6.2.1.1). Catalysed by acetyl-CoA synthetase: ACIAD1611.
* Acetaldehyde <=> Acetate. Acetaldehyde + NAD+ + H2O <=> Acetate + NADH + H+ (R00710, EC 1.2.1.3). Catalysed by aldehyde dehydrogenase (NAD+): ACIAD1577.
* Acetaldehyde <=> Acetate. Acetaldehyde + NADP+ + H2O <=> Acetate + NADPH + H+ (R00711, EC 1.2.1.-). Catalysed by aldehyde dehydrogenase: acoD (ACIAD2018).
* Ethanol <=> Acetaldehyde. Ethanol + NADP+ <=> Acetaldehyde + NADPH + H+ (R00746, EC 1.1.1.2). Catalysed by alcohol/geraniol dehydrogenase (NADP+): ACIAD3612.
* Ethanol <=> Acetaldehyde. Ethanol + NAD+ <=> Acetaldehyde + NADH + H+ (R00754, EC 1.1.1.1). Catalysed by alcohol dehydrogenase: ACIAD2929; S-(hydroxymethyl)glutathione dehydrogenase / alcohol dehydrogenase: frmA (ACIAD1879); alcohol dehydrogenase, propanol-preferring: adhA (ACIAD3339); alcohol dehydrogenase: ACIAD2015.
* D-Glucose 1-phosphate <=> alpha-D-Glucose 6-phosphate (R00959, EC 5.4.2.2). Catalysed by phosphomannomutase / phosphoglucomutase: algC (ACIAD0902).

## Modules complete in this genome
* Gluconeogenesis, oxaloacetate => fructose-6P (M00003)
* Pyruvate oxidation, pyruvate => acetyl-CoA (M00307)
